D-Amino acid metabolism - Sulfuriferula nivalis
KEGG pathway sniv00470
Organism: Sulfuriferula nivalis (Prokaryotes > Bacteria > Betaproteobacteria > Sulfuriferula)
Derived from the reference map by orthology, which does not show that the pathway is active here.
Only part of this genome's gene assignments is listed here.
Class: Metabolism > Metabolism of other amino acids

[Reactions]
L-Alanine <=> D-Alanine (R00401, EC 5.1.1.1). Catalysed by alanine racemase: dadX (SFSGTM_03120), SFSGTM_04580.
D-Alanine => D-Alanyl-D-alanine. ATP + 2 D-Alanine <=> ADP + Orthophosphate + D-Alanyl-D-alanine (R01150, EC 6.3.2.4). Catalysed by D-alanine-D-alanine ligase: ddl (SFSGTM_26620).
D-Glutamate => UDP-N-acetylmuramoyl-L-alanyl-D-glutamate. ATP + UDP-N-acetylmuramoyl-L-alanine + D-Glutamate <=> ADP + Orthophosphate + UDP-N-acetylmuramoyl-L-alanyl-D-glutamate (R02783, EC 6.3.2.9). Catalysed by UDP-N-acetylmuramoylalanine--D-glutamate ligase: murD (SFSGTM_26670).
L-Glutamate <=> D-Glutamate (R00260, EC 5.1.1.3). Catalysed by glutamate racemase: murI (SFSGTM_06180).
D-Phenylalanine => Phenylpyruvate. D-Phenylalanine + H2O + Quinone <=> Phenylpyruvate + Ammonia + Hydroquinone (R01374, EC 1.4.5.1). Catalysed by D-amino-acid dehydrogenase: dadA1 (SFSGTM_03110).
LL-2,6-Diaminoheptanedioate <=> meso-2,6-Diaminoheptanedioate (R02735, EC 5.1.1.7). Catalysed by diaminopimelate epimerase: dapF (SFSGTM_00300).
meso-2,6-Diaminoheptanedioate => L-Lysine. meso-2,6-Diaminoheptanedioate <=> L-Lysine + CO2 (R00451, EC 4.1.1.20). Catalysed by diaminopimelate decarboxylase: lysA (SFSGTM_01270).
